ADAM8: predicted functional interactions
Reactome functional interaction network. Organism: Homo sapiens.

- ADAM8 has a predicted functional interaction (classifier score) with ADAM12 (0.89), ADAM19 (0.89), ADAM23 (0.89), ADAM28 (0.89).